A KEGG organism pathway
Organism: Schizophyllum commune (Eukaryotes > Fungi > Basidiomycetes > Agaricomycetes)
Derived from the reference map by orthology, which does not show that the pathway is active here.

Reactions
- trans,trans-Farnesyl diphosphate => Presqualene diphosphate. 2 trans,trans-Farnesyl diphosphate <=> Diphosphate + Presqualene diphosphate (R00702, EC 2.5.1.21). Catalysed by farnesyl-diphosphate farnesyltransferase: SCHCODRAFT_02603898 (SCHCO_02603898).
- Presqualene diphosphate => Squalene. Presqualene diphosphate + NADPH + H+ <=> Diphosphate + Squalene + NADP+ (R02872, EC 2.5.1.21). Catalysed by farnesyl-diphosphate farnesyltransferase: SCHCODRAFT_02603898.
- Squalene => (S)-2,3-Epoxysqualene. Squalene + Oxygen + [Reduced NADPH---hemoprotein reductase] <=> (S)-2,3-Epoxysqualene + [Oxidized NADPH---hemoprotein reductase] + H2O (R02874, EC 1.14.14.17). Catalysed by squalene monooxygenase: SCHCODRAFT_02514140 (SCHCO_02514140), SCHCODRAFT_02645878 (SCHCO_02645878).

This pathway is Sesquiterpenoid and triterpenoid biosynthesis - Schizophyllum commune.
KEGG pathway scm00909
Class: Metabolism > Metabolism of terpenoids and polyketides
